Glutamate metabolism in Aquincola tertiaricarbonis MIMtkpLc11
Subsystem of EMBL GEMs Aquincola tertiaricarbonis MIMtkpLc11, a genome-scale metabolic model of Aquincola tertiaricarbonis MIMtkpLc11. It holds 6 reactions and 7 genes.
The model file names no subsystems; reactions are grouped by the subsystem or pathway that their identifiers have in BiGG, VMH, KEGG or MetaCyc, so a group may be only a fragment of its pathway.

reaction | equation | compartment | EC | gene rule | PMID
Glutaminase | L-Glutamine + H2O → L-Glutamate + Ammonium | periplasm | 6.3.5.5 | WP_046113607.1 | -
Glutamine synthetase | ATP + L-Glutamate + Ammonium → ADP + L-Glutamine + H+ + Phosphate | cytosol | 6.3.1.2 | WP_046113542.1 or WP_046114441.1 | -
Glutaminase | L-Glutamine + H2O → L-Glutamate + Ammonium | cytosol | 6.3.5.5 | WP_046113607.1 or WP_046116211.1 | -
Glutamate dehydrogenase  NAD | L-Glutamate + H2O + NAD+ → 2-Oxoglutarate + H+ + NADH + Ammonium | cytosol | 1.4.1.4 | WP_046113385.1 | -
Glutamate dehydrogenase (NADP) | L-Glutamate + H2O + NADP+ ⇌ 2-Oxoglutarate + H+ + NADPH + Ammonium | cytosol | 1.4.1.4 | WP_046113385.1 | -
Glutamate synthase (NADPH) | 2-Oxoglutarate + L-Glutamine + H+ + NADPH → 2 L-Glutamate + NADP+ | cytosol | 1.4.1.13 | WP_046114119.1 and WP_046114120.1 | -